Transport in unclassified Lachnospiraceae (metagenomic species pangenome msp_0812)
Subsystem of Gut microbiome atlas model msp_0812, a genome-scale metabolic model of unclassified Lachnospiraceae (metagenomic species pangenome msp_0812). It holds 167 reactions.
The model file names no subsystems; reactions are grouped by the subsystem or pathway that their identifiers have in BiGG, VMH, KEGG or MetaCyc, so a group may be only a fragment of its pathway.

1. t_Cl
   Cl- [boundary] <-> Cl- [cytosol]

2. t_Sulfate
   Sulfate [boundary] <-> Sulfate [cytosol]

3. t_Cu2+
   Cu2+ [boundary] <-> Cu2+ [cytosol]

4. t_Mg
   Mg [boundary] <-> Mg [cytosol]

5. t_Ca2+
   Ca2+ [boundary] <-> Ca2+ [cytosol]

6. t_NH3
   NH3 [boundary] <-> NH3 [cytosol]

7. t_H2O
   H2O [boundary] <-> H2O [cytosol]

8. t_Biomass
   Biomass [boundary] <-> Biomass [cytosol]

9. t_Butyrate
   Butyrate [boundary] <-> Butyrate [cytosol]

10. t_D-Lactate
   D-Lactate [boundary] <-> D-Lactate [cytosol]

11. t_Ethanol
   Ethanol [boundary] <-> Ethanol [cytosol]

12. t_Formate
   Formate [boundary] <-> Formate [cytosol]

13. t_H2
   H2 [boundary] <-> H2 [cytosol]

14. t_L-Lactate
   L-Lactate [boundary] <-> L-Lactate [cytosol]

15. t_Nitrite
   Nitrite [boundary] <-> Nitrite [cytosol]

16. t_Phosphate
   Phosphate [boundary] <-> Phosphate [cytosol]

17. t_Propionate
   Propionate [boundary] <-> Propionate [cytosol]

18. t_O2
   O2 [boundary] <-> O2 [cytosol]

19. t_D-Glucose
   D-Glucose [boundary] <-> D-Glucose [cytosol]

20. t_CO2
   CO2 [boundary] <-> CO2 [cytosol]

21. t_Acetate
   Acetate [boundary] <-> Acetate [cytosol]

22. t_Succinate
   Succinate [boundary] <-> Succinate [cytosol]

23. t_H2S
   H2S [boundary] <-> H2S [cytosol]

24. t_Fe2
   Fe2+ [boundary] <-> Fe2+ [cytosol]

25. t_fe3
   fe3 [boundary] <-> fe3 [cytosol]

26. t_Acetaldehyde
   Acetaldehyde [boundary] <-> Acetaldehyde [cytosol]

27. t_Adenosine
   Adenosine [boundary] <-> Adenosine [cytosol]

28. t_AMP
   AMP [boundary] <-> AMP [cytosol]

29. t_Amylotriose
   Amylotriose [boundary] <-> Amylotriose [cytosol]

30. t_BIOT
   BIOT [boundary] <-> BIOT [cytosol]

31. t_Choline
   Choline [boundary] <-> Choline [cytosol]

32. t_Cytidine
   Cytidine [boundary] <-> Cytidine [cytosol]

33. t_Cytosine
   Cytosine [boundary] <-> Cytosine [cytosol]

34. t_DAlanine
   D-Alanine [boundary] <-> D-Alanine [cytosol]

35. t_Deoxyadenosine
   Deoxyadenosine [boundary] <-> Deoxyadenosine [cytosol]

36. t_Deoxycytidine
   Deoxycytidine [boundary] <-> Deoxycytidine [cytosol]

37. t_Deoxyguanosine
   Deoxyguanosine [boundary] <-> Deoxyguanosine [cytosol]

38. t_Deoxyinosine
   Deoxyinosine [boundary] <-> Deoxyinosine [cytosol]

39. t_Deoxyuridine
   Deoxyuridine [boundary] <-> Deoxyuridine [cytosol]

40. t_DRibose
   D-Ribose [boundary] <-> D-Ribose [cytosol]

41. t_DSerine
   D-Serine [boundary] <-> D-Serine [cytosol]

42. t_GLUM
   GLUM [boundary] <-> GLUM [cytosol]

43. t_Glycerol
   Glycerol [boundary] <-> Glycerol [cytosol]

44. t_GSH
   GSH [boundary] <-> GSH [cytosol]

45. t_Guanine
   Guanine [boundary] <-> Guanine [cytosol]

46. t_H2S2O3
   H2S2O3 [boundary] <-> H2S2O3 [cytosol]

47. t_Heme
   Heme [boundary] <-> Heme [cytosol]

48. t_Homocysteine
   Homocysteine [boundary] <-> Homocysteine [cytosol]

49. t_HYXN
   HYXN [boundary] <-> HYXN [cytosol]

50. t_Inosine
   Inosine [boundary] <-> Inosine [cytosol]

51. t_LACT
   LACT [boundary] <-> LACT [cytosol]

52. t_LAlanine
   L-Alanine [boundary] <-> L-Alanine [cytosol]

53. t_LArabinose
   L-Arabinose [boundary] <-> L-Arabinose [cytosol]

54. t_LArginine
   L-Arginine [boundary] <-> L-Arginine [cytosol]

55. t_LAsparagine
   L-Asparagine [boundary] <-> L-Asparagine [cytosol]

56. t_LAspartate
   L-Aspartate [boundary] <-> L-Aspartate [cytosol]

57. t_LCysteine
   L-Cysteine [boundary] <-> L-Cysteine [cytosol]

58. t_LGlutamate
   L-Glutamate [boundary] <-> L-Glutamate [cytosol]

59. t_LGlutamine
   L-Glutamine [boundary] <-> L-Glutamine [cytosol]

60. t_LHistidine
   L-Histidine [boundary] <-> L-Histidine [cytosol]

61. t_LInositol
   L-Inositol [boundary] <-> L-Inositol [cytosol]

62. t_LIsoleucine
   L-Isoleucine [boundary] <-> L-Isoleucine [cytosol]

63. t_LLeucine
   L-Leucine [boundary] <-> L-Leucine [cytosol]

64. t_LLysine
   L-Lysine [boundary] <-> L-Lysine [cytosol]

65. t_LMethionine
   L-Methionine [boundary] <-> L-Methionine [cytosol]

66. t_LPhenylalanine
   L-Phenylalanine [boundary] <-> L-Phenylalanine [cytosol]

67. t_LThreonine
   L-Threonine [boundary] <-> L-Threonine [cytosol]

68. t_LTryptophan
   L-Tryptophan [boundary] <-> L-Tryptophan [cytosol]

69. t_LTyrosine
   L-Tyrosine [boundary] <-> L-Tyrosine [cytosol]

70. t_LValine
   L-Valine [boundary] <-> L-Valine [cytosol]

71. t_Maltose
   Maltose [boundary] <-> Maltose [cytosol]

72. t_Niacin
   Niacin [boundary] <-> Niacin [cytosol]

73. t_Ornithine
   Ornithine [boundary] <-> Ornithine [cytosol]

74. t_PPi
   PPi [boundary] <-> PPi [cytosol]

75. t_Pyridoxol
   Pyridoxol [boundary] <-> Pyridoxol [cytosol]

76. t_XAN
   XAN [boundary] <-> XAN [cytosol]

77. t_1,3Propanediol
   1,3-Propanediol [boundary] <-> 1,3-Propanediol [cytosol]

78. t_5Deoxyadenosine
   5'-Deoxyadenosine [boundary] <-> 5'-Deoxyadenosine [cytosol]

79. t_Acetoacetate
   Acetoacetate [boundary] <-> Acetoacetate [cytosol]

80. t_Calomide
   Calomide [boundary] <-> Calomide [cytosol]

81. t_Carnosine
   Carnosine [boundary] <-> Carnosine [cytosol]

82. t_Cbl
   Cbl [boundary] <-> Cbl [cytosol]

83. t_Citrate
   Citrate [boundary] <-> Citrate [cytosol]

84. t_CysGly
   Cys-Gly [boundary] <-> Cys-Gly [cytosol]

85. t_Dulcose
   Dulcose [boundary] <-> Dulcose [cytosol]

86. t_Glycine
   Glycine [boundary] <-> Glycine [cytosol]

87. t_Glycolaldehyde
   Glycolaldehyde [boundary] <-> Glycolaldehyde [cytosol]

88. t_LProline
   L-Proline [boundary] <-> L-Proline [cytosol]

89. t_Maltohexaose
   Maltohexaose [boundary] <-> Maltohexaose [cytosol]

90. t_Methanol
   Methanol [boundary] <-> Methanol [cytosol]

91. t_NAcetylDglucosamine
   N-Acetyl-D-glucosamine [boundary] <-> N-Acetyl-D-glucosamine [cytosol]

92. t_PM
   PM [boundary] <-> PM [cytosol]

93. t_Putrescine
   Putrescine [boundary] <-> Putrescine [cytosol]

94. t_Pyridoxal
   Pyridoxal [boundary] <-> Pyridoxal [cytosol]

95. t_Riboflavin
   Riboflavin [boundary] <-> Riboflavin [cytosol]

96. t_Salicin
   Salicin [boundary] <-> Salicin [cytosol]

97. t_Sorbitol
   Sorbitol [boundary] <-> Sorbitol [cytosol]

98. t_Spermidine
   Spermidine [boundary] <-> Spermidine [cytosol]

99. t_Sucrose
   Sucrose [boundary] <-> Sucrose [cytosol]

100. t_Taurine
   Taurine [boundary] <-> Taurine [cytosol]

101. t_Thiamin
   Thiamin [boundary] <-> Thiamin [cytosol]

102. t_Thymidine
   Thymidine [boundary] <-> Thymidine [cytosol]

103. t_Thyminose
   Thyminose [boundary] <-> Thyminose [cytosol]

104. t_TRHL
   TRHL [boundary] <-> TRHL [cytosol]

105. t_Uracil
   Uracil [boundary] <-> Uracil [cytosol]

106. t_Uridine
   Uridine [boundary] <-> Uridine [cytosol]

107. t_Ursin
   Ursin [boundary] <-> Ursin [cytosol]

108. t_Mn2+
   Mn2+ [boundary] <-> Mn2+ [cytosol]

109. t_Formaldehyde
   Formaldehyde [boundary] <-> Formaldehyde [cytosol]

110. t_Fumarate
   Fumarate [boundary] <-> Fumarate [cytosol]

111. t_Oxidized glutathione
   Oxidized glutathione [boundary] <-> Oxidized glutathione [cytosol]

112. t_Adenine
   Adenine [boundary] <-> Adenine [cytosol]

113. t_Nicotinamide
   Nicotinamide [boundary] <-> Nicotinamide [cytosol]

114. t_4-Hydroxybenzoate
   4-Hydroxybenzoate [boundary] <-> 4-Hydroxybenzoate [cytosol]

115. t_Co2+
   Co2+ [boundary] <-> Co2+ [cytosol]

116. t_D-Glutamate
   D-Glutamate [boundary] <-> D-Glutamate [cytosol]

117. t_Nitrate
   Nitrate [boundary] <-> Nitrate [cytosol]

118. t_Chorismate
   Chorismate [boundary] <-> Chorismate [cytosol]

119. t_Folate
   Folate [boundary] <-> Folate [cytosol]

120. t_N-Acetyl-D-mannosamine
   N-Acetyl-D-mannosamine [boundary] <-> N-Acetyl-D-mannosamine [cytosol]

121. t_Siroheme
   Siroheme [boundary] <-> Siroheme [cytosol]

122. t_Menaquinone 7
   Menaquinone 7 [boundary] <-> Menaquinone 7 [cytosol]

123. NADH dehydrogenase (menaquinone-7 & 4 protons) (rxn13727), EC 1.6.5.3
   NADH [cytosol] + 5 H+ [cytosol] + Menaquinone 7 [cytosol] -> NAD [cytosol] + mql7 [cytosol] + 4 H+ [extracellularC]

124. NADH dehydrogenase (Menaquinone 7 & 2 protons) (rxn12665)
   NADH [cytosol] + 3 H+ [cytosol] + Menaquinone 7 [cytosol] -> NAD [cytosol] + mql7 [cytosol] + 2 H+ [extracellularC]

125. t_2-Demethylmenaquinone 8
   2-Demethylmenaquinone 8 [boundary] <-> 2-Demethylmenaquinone 8 [cytosol]

126. NADH dehydrogenase (demethylmenaquinone-8 & 3 protons) (periplasm) (rxn08974), EC 1.6.5.3
   NADH [cytosol] + 2-Demethylmenaquinone 8 [cytosol] + H+ [extracellularC] -> NAD [cytosol] + 2-Demethylmenaquinol 8 [cytosol]

127. NADH dehydrogenase (demethylmenaquinone-8 & 2.8 protons) (rxn10124), EC 1.6.5.3
   NADH [cytosol] + 3.8 H+ [cytosol] + 2-Demethylmenaquinone 8 [cytosol] -> NAD [cytosol] + 2-Demethylmenaquinol 8 [cytosol] + 2.8 H+ [extracellularC]

128. t_Menaquinone 8
   Menaquinone 8 [boundary] <-> Menaquinone 8 [cytosol]

129. NADH dehydrogenase (menaquinone-8 & 3 protons) (periplasm) (rxn08973), EC 1.6.5.3
   NADH [cytosol] + 4 H+ [cytosol] + Menaquinone 8 [cytosol] -> NAD [cytosol] + Menaquinol 8 [cytosol] + 3 H+ [extracellularC]

130. NADH dehydrogenase (menaquinone-8 & 2 protons) (rxn10123), EC 1.6.5.3
   NADH [cytosol] + 3 H+ [cytosol] + Menaquinone 8 [cytosol] -> NAD [cytosol] + Menaquinol 8 [cytosol] + 2 H+ [extracellularC]

131. t_Ubiquinone-8
   Ubiquinone-8 [boundary] <-> Ubiquinone-8 [cytosol]

132. t_2-Oxobutyrate
   2-Oxobutyrate [boundary] <-> 2-Oxobutyrate [cytosol]

133. t_3MOP
   3MOP [boundary] <-> 3MOP [cytosol]

134. t_ABEE
   ABEE [boundary] <-> ABEE [cytosol]

135. t_Neu5Ac
   Neu5Ac [boundary] <-> Neu5Ac [cytosol]

136. t_Glycerol-3-phosphate
   Glycerol-3-phosphate [boundary] <-> Glycerol-3-phosphate [cytosol]

137. t_H+
   H+ [boundary] <-> H+ [cytosol]

138. t_indol
   indol [boundary] <-> indol [cytosol]

139. t_Nicotinamide ribonucleotide
   Nicotinamide ribonucleotide [boundary] <-> Nicotinamide ribonucleotide [cytosol]

140. t_PAN
   PAN [boundary] <-> PAN [cytosol]

141. t_Pyridoxal phosphate
   Pyridoxal phosphate [boundary] <-> Pyridoxal phosphate [cytosol]

142. t_Zn2+
   Zn2+ [boundary] <-> Zn2+ [cytosol]

143. t_1,2-Diacyl-sn-glycerol dioctadecanoyl
   1,2-Diacyl-sn-glycerol dioctadecanoyl [boundary] <-> 1,2-Diacyl-sn-glycerol dioctadecanoyl [cytosol]

144. t_meso-2,6-Diaminopimelate
   meso-2,6-Diaminopimelate [boundary] <-> meso-2,6-Diaminopimelate [cytosol]

145. t_L-Serine
   L-Serine [boundary] <-> L-Serine [cytosol]

146. t_D-Fructose
   D-Fructose [boundary] <-> D-Fructose [cytosol]

147. t_D-Mannose
   D-Mannose [boundary] <-> D-Mannose [cytosol]

148. t_Oxalate
   Oxalate [boundary] <-> Oxalate [cytosol]

149. t_beta D-Galactose
   beta D-Galactose [boundary] <-> beta D-Galactose [cytosol]

150. t_L-Fucose
   L-Fucose [boundary] <-> L-Fucose [cytosol]

151. t_Arabinan
   Arabinan [boundary] <-> Arabinan [cytosol]

152. t_Starch
   Starch [boundary] <-> Starch [cytosol]

153. t_octanoate
   octanoate [boundary] <-> octanoate [cytosol]

154. t_Melibiose
   Melibiose [boundary] <-> Melibiose [cytosol]

155. t_Linolenate
   Linolenate [boundary] <-> Linolenate [cytosol]

156. t_Amylose
   Amylose [boundary] <-> Amylose [cytosol]

157. t_Linoleate
   Linoleate [boundary] <-> Linoleate [cytosol]

158. t_Raffinose_Melitose
   Melitose [boundary] <-> Melitose [cytosol]

159. t_Isovaleric_acid
   Isovaleric acid [boundary] <-> Isovaleric acid [cytosol]

160. t_H2O2
   H2O2 [boundary] <-> H2O2 [cytosol]

161. t_Nitric_oxide
   NO [boundary] <-> NO [cytosol]

162. NADH dehydrogenase (ubiquinone-8 & 3 protons) (periplasm) (rxn08972), EC 1.6.5.3
   NADH [cytosol] + 4 H+ [cytosol] + Ubiquinone-8 [cytosol] -> NAD [cytosol] + Ubiquinol-8 [cytosol] + 3 H+ [extracellularC]

163. NADH:ubiquinone oxidoreductase (rxn06111), EC 1.6.5.3, 1.6.99.3
   QH2 [cytosol] -> Q [cytosol] + 2 H+ [extracellularC]

164. NADH dehydrogenase (ubiquinone-8 & 4 protons) (rxn13726), EC 1.6.5.3
   NADH [cytosol] + 5 H+ [cytosol] + Ubiquinone-8 [cytosol] -> NAD [cytosol] + Ubiquinol-8 [cytosol] + 4 H+ [extracellularC]

165. NADH dehydrogenase (methylmenaquinone-7 & 4 protons) (rxn13729), EC 1.6.5.3
   NADH [cytosol] + 5 H+ [cytosol] + methylmenaquinone 7 [cytosol] -> NAD [cytosol] + methymenaquinol 7 [cytosol] + 4 H+ [extracellularC]

166. NADH dehydrogenase (ubiquinone-8 & 3.5 protons) (rxn10122), EC 1.6.5.3
   NADH [cytosol] + 4.5 H+ [cytosol] + Ubiquinone-8 [cytosol] -> NAD [cytosol] + Ubiquinol-8 [cytosol] + 3.5 H+ [extracellularC]

167. t_Sulfite
   Sulfite [boundary] <-> Sulfite [cytosol]